One subsystem of EMBL GEMs Paenibacillus chitinolyticus NBRC 15660, a genome-scale metabolic model of Paenibacillus chitinolyticus NBRC 15660: 14 reactions and 15 genes.
The model file names no subsystems; reactions are grouped by the subsystem or pathway that their identifiers have in BiGG, VMH, KEGG or MetaCyc, so a group may be only a fragment of its pathway.

reaction | equation | compartment | EC | gene rule | PMID
Alanyl aminopeptidase (cys-gly) | Cys-Gly + H2O => L-Cysteine + Glycine | cytosol | 3.4.13.18 | PC41400_RS11310 [WP_042228580_1] or PC41400_RS05890 [WP_042229761_1] or PC41400_RS22930 [WP_042229997_1] | -
Cysteine synthase  Thiosulfate | O-Acetyl-L-serine + Reduced thioredoxin + Thiosulfate <=> Acetate + L-Cysteine + H+ + Sulfite + Oxidized thioredoxin | cytosol | 2.5.1.47, 2.5.1.49, 4.2.99.8 | cysK [WP_042235255_1] | -
Cysteine Desulfhydrase | L-Cysteine + H2O => Hydrogen sulfide + Ammonium + Pyruvate | cytosol | 4.4.1.8 | PC41400_RS07110 [WP_042229360_1] | -
Cysteine synthase | O-Acetyl-L-serine + Hydrogen sulfide => Acetate + L-Cysteine + H+ | cytosol | 2.5.1.65 | PC41400_RS15940 [WP_042225864_1] or cysK [WP_042228273_1] or cysK [WP_042229423_1] or PC41400_RS23380 [WP_042230167_1] or cysK [WP_042235255_1] | -
Cysteine desulfurase | L-Cysteine => L-Alanine + Sulfur | cytosol | - | PC41400_RS22930 [WP_042229997_1] | -
Cysteine transaminase | 2-Oxoglutarate + L-Cysteine <=> L-Glutamate + Mercaptopyruvate | cytosol | 2.6.1.3 | PC41400_RS07025 [WP_042229401_1] | -
Cysteine synthase | O-Acetyl-L-serine + Hydrogen sulfide => Acetate + L-Cysteine | cytosol | 2.5.1.47, 2.5.1.65 | cysK [WP_042235255_1] | -
Sulfate adenyltransferase | ATP + GTP + H2O + Sulfate => Adenosine 5'-phosphosulfate + GDP + Phosphate + Diphosphate | cytosol | 2.7.7.4 | tuf [WP_042235513_1] | -
Adenylyl-sulfate kinase | Adenosine 5'-phosphosulfate + ATP => ADP + H+ + 3'-Phosphoadenylyl sulfate | cytosol | 2.7.1.25 | cysC [WP_042226472_1] or cysC [WP_042227863_1] or PC41400_RS05505 [WP_042229854_1] | -
Phosphoadenylyl-sulfate reductase (thioredoxin) | 3'-Phosphoadenylyl sulfate + Reduced thioredoxin => 2 H+ + Adenosine 3',5'-bisphosphate + Sulfite + Oxidized thioredoxin | cytosol | 1.8.4.8 | trxA [WP_042230833_1] or PC41400_RS28840 [WP_042235552_1] | -
3',5'-bisphosphate nucleotidase | H2O + Adenosine 3',5'-bisphosphate => AMP + Phosphate | cytosol | 3.1.3.7 | - | -
Serine O-acetyltransferase | Acetyl-CoA + L-Serine <=> O-Acetyl-L-serine + CoA | cytosol | 2.3.1.30 | cysE [WP_042235482_1] | -
O-acetyl-L-serine sulfhydrylase | O-Acetyl-L-serine + Thiosulfate => Acetate + S-Sulfo-L-cysteine | cytosol | 2.5.1.47 | PC41400_RS07110 [WP_042229360_1] or fliI [WP_042232983_1] or cysK [WP_042235255_1] | -
S-sulfo-L-cysteine sulfite lyase | 2 Reduced glutathione + S-Sulfo-L-cysteine => L-Cysteine + Oxidized glutathione + H+ + Sulfite | cytosol | - | - | -

Subsystem: Cysteine Metabolism